Selenocysteinyl-tRNA(Sec) biosynthesis in Aquicoccus porphyridii

Class: Aminoacyl-tRNA biosynthesis. Proteins placed by automatic annotation (unreviewed entries).

Sub-pathway: L-seryl-tRNA(Sec) from L-serine and tRNA(Sec)
Step 1 of 1: serine--tRNA ligase (EC 6.1.1.11). Genes: serS (FLO80_03525, A0A5A9ZSM5)
  tRNA(Sec) + L-serine + ATP = L-seryl-tRNA(Sec) + AMP + diphosphate + H(+) [RHEA:42580]
  tRNA(Ser) + L-serine + ATP = L-seryl-tRNA(Ser) + AMP + diphosphate + H(+) [RHEA:12292]
